# RNA processing > RNA modification > mRNA methylation > adenosine N6-methylation > adenosine N6-methyltransferase complex > regulatory component FIP37

Organism: Lolium perenne
Source: MapMan bin assignment (PLAZA 5.0)

Genes assigned to this bin (3):
- V3.Lp_chr7_0.1G3396
- V3.Lp_chr7_0.1G3392
- V3.Lp_chr3_0G15376

Identifier: 16.5.8.1.1.3
Parent bin: RNA processing > RNA modification > mRNA methylation > adenosine N6-methylation > adenosine N6-methyltransferase complex
